Phytohormone action > auxin
Populus trichocarpa, MapMan bin assignment (PLAZA 5.0)

Identifier: 11.2
Parent bin: Phytohormone action
Child terms with annotated genes: Phytohormone action > auxin > biosynthesis (17); Phytohormone action > auxin > perception and signal transduction (56); Phytohormone action > auxin > conjugation and degradation (11); Phytohormone action > auxin > transport (32)

Phytohormone action > auxin > biosynthesis (17):
LOC18105996, LOC7494766, LOC18111290, LOC7492386, LOC112328448, LOC18099172, LOC7461094, LOC7462966, LOC7495747, LOC7473157, LOC7456901, LOC7495723, LOC7492439, LOC7477015, LOC112324299, LOC7462947, LOC7481767

Phytohormone action > auxin > perception and signal transduction (56):
LOC127905464 LOC18094856 LOC18096682 LOC18098972 LOC18098973 LOC18099958 LOC18100300 LOC18100429 LOC18100489 LOC18104205 LOC18107123 LOC18107849 LOC18111294 LOC7454323 LOC7455385 LOC7459543 LOC7459819 LOC7459881 LOC7461832 LOC7461936 LOC7463734 LOC7467186 LOC7467523 LOC7467924 LOC7467939
LOC7470082 LOC7470733 LOC7471517 LOC7472001 LOC7473446 LOC7474608 LOC7474609 LOC7474682 LOC7474683 LOC7475084 LOC7475101 LOC7475425 LOC7475739 LOC7476883 LOC7480000 LOC7481449 LOC7481713 LOC7483540 LOC7485598 LOC7486562 LOC7488970 LOC7489125 LOC7489126 LOC7490981 LOC7490982
LOC7491325 LOC7494337 LOC7494754 LOC7495822 LOC7498041 Potri.010G078400

Phytohormone action > auxin > conjugation and degradation (11):
LOC18095866, LOC18101160, LOC18104692, LOC7465052, LOC7469610, LOC7480362, LOC7487519, LOC7489058, LOC7494638, LOC7494658, LOC7497419

Phytohormone action > auxin > transport (32):
- LOC18094016 (protein PIN-LIKES 3)
- LOC18096007 (protein PIN-LIKES 3)
- LOC18096008 (protein PIN-LIKES 3)
- LOC18096183 (auxin efflux carrier component 6)
- LOC18097010 (protein PIN-LIKES 3)
- LOC18097596 (protein PIN-LIKES 2)
- LOC18099417 (protein PIN-LIKES 2)
- LOC18100030 (protein PIN-LIKES 6)
- LOC18104243 (auxin efflux carrier component 5)
- LOC18107295 (probable auxin efflux carrier component 8)
- LOC18107359 (auxin transport protein BIG)
- LOC7454701 (protein kinase PINOID 2)
- LOC7454997 (protein PIN-LIKES 3)
- LOC7459217 (auxin efflux carrier component 5)
- LOC7462016 (auxin efflux carrier component 3)
- LOC7463049 (probable auxin efflux carrier component 8)
- LOC7464092 (probable auxin efflux carrier component 1b)
- LOC7470539 (auxin efflux carrier component 2)
- LOC7474545 (protein PIN-LIKES 3)
- LOC7474822 (probable auxin efflux carrier component 1c)
- LOC7475532 (auxin efflux carrier component 3)
- LOC7475540 (protein PIN-LIKES 2)
- LOC7479666 (probable auxin efflux carrier component 1b)
- LOC7480449 (protein PIN-LIKES 7)
- LOC7482620 (protein PIN-LIKES 6)
- LOC7484052 (auxin efflux carrier component 2)
- LOC7486726 (probable auxin efflux carrier component 1c)
- LOC7488388 (protein PIN-LIKES 2)
- LOC7488396 (auxin efflux carrier component 3)
- LOC7489056 (protein PIN-LIKES 3)
- LOC7492445 (auxin efflux carrier component 6)
- LOC7495965 (ABC transporter B family member 19)
